Pathway: Cyanoamino acid metabolism - Nocardia farcinica IFM 10152
KEGG pathway nfa00460
Organism: Nocardia farcinica IFM 10152 (Prokaryotes > Bacteria > Actinomycetota > Nocardia)
Genes are placed on KEGG's reference pathway by orthology. The organism may not use every step.
Class: Metabolism > Metabolism of other amino acids

[Reactions]
alpha-Aminopropiononitrile => Alanine. alpha-Aminopropiononitrile + 2 H2O <=> Alanine + Ammonia (R03542, EC 3.5.5.1). Catalysed by nitrilase: NFA_32690.
gamma-Amino-gamma-cyanobutanoate => Glutamate. gamma-Amino-gamma-cyanobutanoate + 2 H2O <=> Glutamate + Ammonia (R01887, EC 3.5.5.1). Catalysed by nitrilase: NFA_32690.
3-Cyano-L-alanine => gamma-Glutamyl-beta-cyanoalanine. 3-Cyano-L-alanine + L-Glutamate <=> gamma-Glutamyl-beta-cyanoalanine + H2O (R03970, EC 2.3.2.2). Catalysed by gamma-glutamyltranspeptidase / glutathione hydrolase: ggt (NFA_35970).
3-Aminopropiononitrile => gamma-Glutamyl-beta-aminopropiononitrile. 3-Aminopropiononitrile + L-Glutamate <=> gamma-Glutamyl-beta-aminopropiononitrile + H2O (R03971, EC 2.3.2.2). Catalysed by gamma-glutamyltranspeptidase / glutathione hydrolase: ggt.
Dhurrin => (S)-4-Hydroxymandelonitrile. Dhurrin + H2O <=> (S)-4-Hydroxymandelonitrile + beta-D-Glucose (R10035, EC 3.2.1.21). Catalysed by beta-glucosidase: NFA_29580, NFA_34000; beta-glucosidase: NFA_26190.
Glycine <=> L-Serine. 5,10-Methylenetetrahydrofolate + Glycine + H2O <=> Tetrahydrofolate + L-Serine (R00945, EC 2.1.2.1). Catalysed by glycine hydroxymethyltransferase: glyA (NFA_48130).
Prunasin => Mandelonitrile. Prunasin + H2O <=> Mandelonitrile + D-Glucose (R02558, EC 3.2.1.21). Catalysed by beta-glucosidase: NFA_29580, NFA_34000; beta-glucosidase: NFA_26190.
Amygdalin => Prunasin. Prunasin + D-Glucose <=> Amygdalin + H2O (R02985, EC 3.2.1.21). Catalysed by beta-glucosidase: NFA_29580, NFA_34000; beta-glucosidase: NFA_26190.
Lotaustralin => (2R)-2-Hydroxy-2-methylbutanenitrile. Lotaustralin + H2O <=> (2R)-2-Hydroxy-2-methylbutanenitrile + beta-D-Glucose (R10039, EC 3.2.1.21). Catalysed by beta-glucosidase: NFA_29580, NFA_34000; beta-glucosidase: NFA_26190.
Linamarin => Acetone cyanohydrin. Linamarin + H2O <=> Acetone cyanohydrin + beta-D-Glucose (R10040, EC 3.2.1.21). Catalysed by beta-glucosidase: NFA_29580, NFA_34000; beta-glucosidase: NFA_26190.
